# Protein translocation > chloroplast > outer envelope TOC translocation system > regulatory kinase (KOG1)

Organism: Triticum aestivum
Source: MapMan bin assignment (PLAZA 5.0)

Genes assigned to this bin (3):
- LOC123149584 (E3 ubiquitin-protein ligase KEG)
- LOC123157205 (E3 ubiquitin-protein ligase KEG)
- LOC123163850 (E3 ubiquitin-protein ligase KEG)

Identifier: 23.1.2.6
Parent bin: Protein translocation > chloroplast > outer envelope TOC translocation system
